Organism: Parenemella sanctibonifatiensis. Proteins placed by automatic annotation (unreviewed entries).

Member: glucose-1-phosphate adenylyltransferase (EC 2.7.7.27). Genes: glgC (CGZ91_09435, A0A255EDW7)
  alpha-D-glucose 1-phosphate + ATP + H(+) = ADP-alpha-D-glucose + diphosphate [RHEA:12120]
Other members. Genes: glgB (CGZ91_05730, A0A255EHF4)

Pathway: glycogen biosynthesis (glycan biosynthesis) in Parenemella sanctibonifatiensis.
